Clusters of the STRING functional association network
Organism: Aspergillus sclerotialis

Mostly uncharacterized, incl. Quinate catabolic process, and Cholestenol delta-isomerase activity: PHISCL_09924 (Uncharacterized protein); PHISCL_09276 (Uncharacterized protein); PHISCL_08737 (Uncharacterized protein); PHISCL_07649 (Uncharacterized protein); PHISCL_07074 (Uncharacterized protein); PHISCL_09987 (Mitochondrial export protein Som1); PHISCL_04092 (Uncharacterized protein); PHISCL_03909 (Uncharacterized protein); PHISCL_01466 (Uncharacterized protein); PHISCL_04510 (APH domain-containing protein); PHISCL_00511 (Uncharacterized protein); PHISCL_01629 (Uncharacterized protein); PHISCL_01158 (Transcription factor)
Mixed, incl. Cholestenol delta-isomerase activity, and Fatty acid elongation: PHISCL_09924 (Uncharacterized protein); PHISCL_09276 (Uncharacterized protein); PHISCL_08737 (Uncharacterized protein); PHISCL_07649 (Uncharacterized protein); PHISCL_09987 (Mitochondrial export protein Som1); PHISCL_01466 (Uncharacterized protein); PHISCL_01629 (Uncharacterized protein)
Mixed, incl. Quinate catabolic process, and Amino sugar and nucleotide sugar metabolism: PHISCL_07074 (Uncharacterized protein); PHISCL_04092 (Uncharacterized protein); PHISCL_03909 (Uncharacterized protein); PHISCL_00511 (Uncharacterized protein); PHISCL_01158 (Transcription factor)
Mixed, incl. Cellular hexose transport, and Nucleotide-sugar transmembrane transporter activity: PHISCL_09277 (Serine threonine-protein kinase); PHISCL_08730 (Cation chloride cotransporter); PHISCL_08694 (Uncharacterized protein); PHISCL_08950 (WD40 domain protein); PHISCL_07942 (YagE family); PHISCL_08578 (YagE family); PHISCL_08550 (Glucose transporter); PHISCL_07392 (Uncharacterized protein); PHISCL_08289 (Uncharacterized protein); PHISCL_06435 (Malic acid transport protein); PHISCL_05998 (Transporter); PHISCL_06771 (WD repeat protein); PHISCL_06745 (Uncharacterized protein); PHISCL_11242 (DEAD DEAH box helicase); PHISCL_05077 (Serine threonine-protein phosphatase); PHISCL_04959 (Integral membrane protein); PHISCL_04272 (Uncharacterized protein); PHISCL_04195 (Uncharacterized protein); PHISCL_07422 (Sodium/calcium exchanger protein); PHISCL_03476 (Sucrose transporter); PHISCL_08747 (Udp-galactose transporter); PHISCL_04196 (Uncharacterized protein); PHISCL_08265 (DUF250 domain membrane protein); PHISCL_03878 (Isoflavone reductase family protein); PHISCL_03785 (Protein RER1); PHISCL_03308 (Sucrose transport protein); PHISCL_04484 (NmrA domain-containing protein); PHISCL_02483 (Transmembrane 9 superfamily member); PHISCL_07266 (Glycosyltransferase family 90 protein); PHISCL_01927 (Alpha-N-acetylglucosaminidase); PHISCL_02039 (Yae1_N domain-containing protein); PHISCL_05494 (Sucrose transporter); PHISCL_01836 (Transporter); PHISCL_01381 (Isoflavone reductase family protein); PHISCL_01227 (Integral membrane protein); PHISCL_01605 (TPT domain-containing protein); PHISCL_01142 (Transporter); PHISCL_01042 (Uncharacterized protein); PHISCL_07124 (DUF6 domain protein); PHISCL_00611 (MFS efflux transporter); PHISCL_05899 (L-type lectin-like domain-containing protein); PHISCL_05518 (Uncharacterized protein); PHISCL_05430 (Sporulation protein RMD1); PHISCL_04995 (Alpha-N-acetylglucosaminidase); PHISCL_00688 (Transmembrane 9 superfamily member); PHISCL_02037 (mRNA stability protein); PHISCL_04317 (Mfs transporter); PHISCL_01747 (Uncharacterized protein); PHISCL_00995 (PP28 domain-containing protein); PHISCL_00793 (Mfs transporter)
Mixed, incl. Nucleotide-sugar transmembrane transporter activity, and RMND1/Sif2-Sif3/Mrx10, DUF155: PHISCL_08694 (Uncharacterized protein); PHISCL_08950 (WD40 domain protein); PHISCL_07942 (YagE family); PHISCL_08578 (YagE family); PHISCL_07392 (Uncharacterized protein); PHISCL_08289 (Uncharacterized protein); PHISCL_06771 (WD repeat protein); PHISCL_06745 (Uncharacterized protein); PHISCL_11242 (DEAD DEAH box helicase); PHISCL_05077 (Serine threonine-protein phosphatase); PHISCL_04959 (Integral membrane protein); PHISCL_04195 (Uncharacterized protein); PHISCL_08747 (Udp-galactose transporter); PHISCL_04196 (Uncharacterized protein); PHISCL_08265 (DUF250 domain membrane protein); PHISCL_03785 (Protein RER1); PHISCL_02483 (Transmembrane 9 superfamily member); PHISCL_07266 (Glycosyltransferase family 90 protein); PHISCL_02039 (Yae1_N domain-containing protein); PHISCL_01227 (Integral membrane protein); PHISCL_01605 (TPT domain-containing protein); PHISCL_01142 (Transporter); PHISCL_07124 (DUF6 domain protein); PHISCL_00611 (MFS efflux transporter); PHISCL_05899 (L-type lectin-like domain-containing protein); PHISCL_05518 (Uncharacterized protein); PHISCL_05430 (Sporulation protein RMD1); PHISCL_00688 (Transmembrane 9 superfamily member); PHISCL_04317 (Mfs transporter); PHISCL_00995 (PP28 domain-containing protein); PHISCL_00793 (Mfs transporter)
Mixed, incl. Nucleotide-sugar transmembrane transporter activity, and RMND1/Sif2-Sif3/Mrx10, DUF155: PHISCL_08694 (Uncharacterized protein); PHISCL_07942 (YagE family); PHISCL_08578 (YagE family); PHISCL_08289 (Uncharacterized protein); PHISCL_06771 (WD repeat protein); PHISCL_11242 (DEAD DEAH box helicase); PHISCL_05077 (Serine threonine-protein phosphatase); PHISCL_04959 (Integral membrane protein); PHISCL_04195 (Uncharacterized protein); PHISCL_08747 (Udp-galactose transporter); PHISCL_04196 (Uncharacterized protein); PHISCL_08265 (DUF250 domain membrane protein); PHISCL_07266 (Glycosyltransferase family 90 protein); PHISCL_02039 (Yae1_N domain-containing protein); PHISCL_01227 (Integral membrane protein); PHISCL_01605 (TPT domain-containing protein); PHISCL_01142 (Transporter); PHISCL_07124 (DUF6 domain protein); PHISCL_05518 (Uncharacterized protein); PHISCL_05430 (Sporulation protein RMD1); PHISCL_00995 (PP28 domain-containing protein)
Nucleotide-sugar transmembrane transporter activity, and Sugar phosphate transporter domain: PHISCL_08694 (Uncharacterized protein); PHISCL_08289 (Uncharacterized protein); PHISCL_04959 (Integral membrane protein); PHISCL_08747 (Udp-galactose transporter); PHISCL_08265 (DUF250 domain membrane protein); PHISCL_07266 (Glycosyltransferase family 90 protein); PHISCL_01227 (Integral membrane protein); PHISCL_01605 (TPT domain-containing protein); PHISCL_01142 (Transporter); PHISCL_05518 (Uncharacterized protein)
Nucleotide-sugar transmembrane transporter activity: PHISCL_08289 (Uncharacterized protein); PHISCL_08747 (Udp-galactose transporter); PHISCL_01227 (Integral membrane protein); PHISCL_01142 (Transporter); PHISCL_05518 (Uncharacterized protein)
RMND1/Sif2-Sif3/Mrx10, DUF155, and Regulation of response to DNA damage stimulus: PHISCL_07942 (YagE family); PHISCL_08578 (YagE family); PHISCL_05077 (Serine threonine-protein phosphatase); PHISCL_05430 (Sporulation protein RMD1); PHISCL_00995 (PP28 domain-containing protein)
Mixed, incl. Fatty acid derivative biosynthetic process, and Nonaspanin (TM9SF): PHISCL_08950 (WD40 domain protein); PHISCL_07392 (Uncharacterized protein); PHISCL_06745 (Uncharacterized protein); PHISCL_03785 (Protein RER1); PHISCL_02483 (Transmembrane 9 superfamily member); PHISCL_00611 (MFS efflux transporter); PHISCL_05899 (L-type lectin-like domain-containing protein); PHISCL_00688 (Transmembrane 9 superfamily member); PHISCL_04317 (Mfs transporter); PHISCL_00793 (Mfs transporter)
Nonaspanin (TM9SF), and Mannose binding: PHISCL_02483 (Transmembrane 9 superfamily member); PHISCL_00611 (MFS efflux transporter); PHISCL_05899 (L-type lectin-like domain-containing protein); PHISCL_00688 (Transmembrane 9 superfamily member); PHISCL_04317 (Mfs transporter)
Mixed, incl. Cellular hexose transport, and Calcium:sodium antiporter activity: PHISCL_09277 (Serine threonine-protein kinase); PHISCL_08730 (Cation chloride cotransporter); PHISCL_08550 (Glucose transporter); PHISCL_06435 (Malic acid transport protein); PHISCL_05998 (Transporter); PHISCL_04272 (Uncharacterized protein); PHISCL_07422 (Sodium/calcium exchanger protein); PHISCL_03476 (Sucrose transporter); PHISCL_03878 (Isoflavone reductase family protein); PHISCL_03308 (Sucrose transport protein); PHISCL_04484 (NmrA domain-containing protein); PHISCL_01927 (Alpha-N-acetylglucosaminidase); PHISCL_05494 (Sucrose transporter); PHISCL_01836 (Transporter); PHISCL_01381 (Isoflavone reductase family protein); PHISCL_01042 (Uncharacterized protein); PHISCL_04995 (Alpha-N-acetylglucosaminidase); PHISCL_02037 (mRNA stability protein); PHISCL_01747 (Uncharacterized protein)
Mixed, incl. Sucrose transport, and Calcium:sodium antiporter activity: PHISCL_09277 (Serine threonine-protein kinase); PHISCL_08730 (Cation chloride cotransporter); PHISCL_06435 (Malic acid transport protein); PHISCL_05998 (Transporter); PHISCL_04272 (Uncharacterized protein); PHISCL_07422 (Sodium/calcium exchanger protein); PHISCL_03476 (Sucrose transporter); PHISCL_03308 (Sucrose transport protein); PHISCL_01927 (Alpha-N-acetylglucosaminidase); PHISCL_05494 (Sucrose transporter); PHISCL_01836 (Transporter); PHISCL_01042 (Uncharacterized protein); PHISCL_04995 (Alpha-N-acetylglucosaminidase); PHISCL_01747 (Uncharacterized protein)
Calcium:sodium antiporter activity, and Locomotory behavior: PHISCL_04272 (Uncharacterized protein); PHISCL_07422 (Sodium/calcium exchanger protein); PHISCL_01927 (Alpha-N-acetylglucosaminidase); PHISCL_01042 (Uncharacterized protein); PHISCL_04995 (Alpha-N-acetylglucosaminidase); PHISCL_01747 (Uncharacterized protein)
Sulfite transmembrane transporter activity, and MFS/sugar transport protein: PHISCL_09277 (Serine threonine-protein kinase); PHISCL_08730 (Cation chloride cotransporter); PHISCL_06435 (Malic acid transport protein); PHISCL_05494 (Sucrose transporter); PHISCL_01836 (Transporter)
Hexose transmembrane transport, and Negative regulation of dephosphorylation: PHISCL_08550 (Glucose transporter); PHISCL_03878 (Isoflavone reductase family protein); PHISCL_04484 (NmrA domain-containing protein); PHISCL_01381 (Isoflavone reductase family protein); PHISCL_02037 (mRNA stability protein)
Mixed, incl. Heme signaling, and Adenosine 3,5-bisphosphate transmembrane transport: PHISCL_11120 (Pentatricopeptide repeat protein); PHISCL_08568 (Mitochondrial carrier protein); PHISCL_08834 (A transporter); PHISCL_09998 (Uncharacterized protein); PHISCL_05930 (MFS transporter); PHISCL_05694 (Transporter); PHISCL_08520 (Mfs transporter); PHISCL_03840 (Uncharacterized protein); PHISCL_07215 (Mfs transporter); PHISCL_03324 (2og-feii oxygenase); PHISCL_02218 (Oxidored_FMN domain-containing protein); PHISCL_01936 (Uncharacterized protein); PHISCL_02216 (Major Facilitator Superfamily); PHISCL_01760 (Uncharacterized protein); PHISCL_01410 (FMN binding oxidoreductase); PHISCL_05929 (MFS transporter); PHISCL_05693 (Transporter); PHISCL_02210 (2og-feii oxygenase); PHISCL_03584 (Major Facilitator Superfamily); PHISCL_02217 (Major Facilitator Superfamily)
Mixed, incl. Heme signaling, and Adenosine 3,5-bisphosphate transmembrane transport: PHISCL_11120 (Pentatricopeptide repeat protein); PHISCL_08568 (Mitochondrial carrier protein); PHISCL_08834 (A transporter); PHISCL_09998 (Uncharacterized protein); PHISCL_05930 (MFS transporter); PHISCL_08520 (Mfs transporter); PHISCL_03840 (Uncharacterized protein); PHISCL_01936 (Uncharacterized protein); PHISCL_01760 (Uncharacterized protein); PHISCL_01410 (FMN binding oxidoreductase); PHISCL_05929 (MFS transporter); PHISCL_03584 (Major Facilitator Superfamily)
Adenosine 3,5-bisphosphate transmembrane transport, and Heme signaling: PHISCL_11120 (Pentatricopeptide repeat protein); PHISCL_08568 (Mitochondrial carrier protein); PHISCL_08834 (A transporter); PHISCL_08520 (Mfs transporter); PHISCL_03584 (Major Facilitator Superfamily)
Mixed, incl. Non-haem dioxygenase N-terminal domain, and Oxidoreductase Oye-like: PHISCL_05694 (Transporter); PHISCL_07215 (Mfs transporter); PHISCL_03324 (2og-feii oxygenase); PHISCL_02218 (Oxidored_FMN domain-containing protein); PHISCL_02216 (Major Facilitator Superfamily); PHISCL_05693 (Transporter); PHISCL_02210 (2og-feii oxygenase); PHISCL_02217 (Major Facilitator Superfamily)
Choline/ethanolamine kinase, and Protein of unknown function (DUF3237): PHISCL_07684 (Uncharacterized protein); PHISCL_02967 (Phosphotransferase enzyme family); PHISCL_03074 (Choline/ethanolamine kinase); PHISCL_04368 (Phosphotransferase enzyme family); PHISCL_05272 (Phosphotransferase enzyme family)
Mixed, incl. Uncharacterized protein AN11006-like, and Domain of unknown function DUF6536: PHISCL_10540 (Fungal_trans domain-containing protein); PHISCL_09617 (Uncharacterized protein); PHISCL_05895 (Uncharacterized protein); PHISCL_08057 (Uncharacterized protein); PHISCL_00346 (C6 transcription factor); PHISCL_04321 (SAS4 domain-containing protein); PHISCL_02550 (Integral membrane protein)
Mostly uncharacterized, incl. Lipase (class 3), and TLDc domain: PHISCL_08332 (Telo_bind domain-containing protein); PHISCL_06897 (Conserved proline-rich protein); PHISCL_07076 (Uncharacterized protein); PHISCL_06889 (Lipase class 3); PHISCL_06944 (Uncharacterized protein); PHISCL_07875 (Uncharacterized protein); PHISCL_06210 (Uncharacterized protein); PHISCL_06214 (Uncharacterized protein); PHISCL_10298 (Uncharacterized protein); PHISCL_04848 (Uncharacterized protein); PHISCL_04825 (Dehydrogenase); PHISCL_10178 (Centromere protein H CENP-H); PHISCL_04861 (Extracellular lipase); PHISCL_03688 (Uncharacterized protein); PHISCL_04093 (Transcription factor); PHISCL_09416 (Uncharacterized protein); PHISCL_08633 (Uncharacterized protein); PHISCL_06859 (Uncharacterized protein); PHISCL_08222 (PSP1 domain protein); PHISCL_02673 (F-box domain protein); PHISCL_02148 (Uncharacterized protein); PHISCL_01416 (Uncharacterized protein); PHISCL_07408 (Uncharacterized protein); PHISCL_07194 (Uncharacterized protein); PHISCL_07094 (tRNA A64-2'-O-ribosylphosphate transferase); PHISCL_00890 (HAD_SAK_1 domain-containing protein); PHISCL_00213 (Extracellular lipase); PHISCL_03989 (Uncharacterized protein); PHISCL_00490 (Uncharacterized protein); PHISCL_04827 (Lipase class 3); PHISCL_03891 (Uncharacterized protein); PHISCL_01353 (MFS multidrug transporter); PHISCL_03458 (Uncharacterized protein); PHISCL_00508 (Uncharacterized protein)
Mostly uncharacterized, incl. TLDc domain, and Histone glutamine methylation: PHISCL_08332 (Telo_bind domain-containing protein); PHISCL_07076 (Uncharacterized protein); PHISCL_07875 (Uncharacterized protein); PHISCL_06210 (Uncharacterized protein); PHISCL_10298 (Uncharacterized protein); PHISCL_04848 (Uncharacterized protein); PHISCL_10178 (Centromere protein H CENP-H); PHISCL_03688 (Uncharacterized protein); PHISCL_09416 (Uncharacterized protein); PHISCL_06859 (Uncharacterized protein); PHISCL_02148 (Uncharacterized protein); PHISCL_01416 (Uncharacterized protein); PHISCL_07408 (Uncharacterized protein); PHISCL_07194 (Uncharacterized protein); PHISCL_07094 (tRNA A64-2'-O-ribosylphosphate transferase); PHISCL_00890 (HAD_SAK_1 domain-containing protein); PHISCL_03989 (Uncharacterized protein); PHISCL_00490 (Uncharacterized protein); PHISCL_03458 (Uncharacterized protein); PHISCL_00508 (Uncharacterized protein)
Mostly uncharacterized, incl. TLDc domain, and Telomeric single stranded DNA binding POT1/Cdc13: PHISCL_08332 (Telo_bind domain-containing protein); PHISCL_07076 (Uncharacterized protein); PHISCL_07875 (Uncharacterized protein); PHISCL_06210 (Uncharacterized protein); PHISCL_10298 (Uncharacterized protein); PHISCL_04848 (Uncharacterized protein); PHISCL_10178 (Centromere protein H CENP-H); PHISCL_03688 (Uncharacterized protein); PHISCL_02148 (Uncharacterized protein); PHISCL_01416 (Uncharacterized protein); PHISCL_07408 (Uncharacterized protein); PHISCL_07194 (Uncharacterized protein); PHISCL_03989 (Uncharacterized protein); PHISCL_00490 (Uncharacterized protein); PHISCL_03458 (Uncharacterized protein)
Mixed, incl. TLDc domain, and Protein secretion: PHISCL_07076 (Uncharacterized protein); PHISCL_06210 (Uncharacterized protein); PHISCL_04848 (Uncharacterized protein); PHISCL_10178 (Centromere protein H CENP-H); PHISCL_03688 (Uncharacterized protein); PHISCL_01416 (Uncharacterized protein)
Carbon catabolite repression, and Arrestin-like, N-terminal: PHISCL_10075 (ZnF_C2H2); PHISCL_09461 (WD_REPEATS_REGION domain-containing protein); PHISCL_08322 (Arrestin_C domain-containing protein); PHISCL_07351 (Ubiquitin carboxyl-terminal hydrolase); PHISCL_09808 (WD_REPEATS_REGION domain-containing protein); PHISCL_03404 (WD repeat protein)
Mixed, incl. Telomeric single stranded DNA binding POT1/Cdc13, and PH-like domain superfamily: PHISCL_08332 (Telo_bind domain-containing protein); PHISCL_10298 (Uncharacterized protein); PHISCL_07408 (Uncharacterized protein); PHISCL_07194 (Uncharacterized protein); PHISCL_00490 (Uncharacterized protein)
Mixed, incl. Lipase (class 3), and Ion gated channel activity: PHISCL_06897 (Conserved proline-rich protein); PHISCL_06889 (Lipase class 3); PHISCL_06944 (Uncharacterized protein); PHISCL_06214 (Uncharacterized protein); PHISCL_04825 (Dehydrogenase); PHISCL_04861 (Extracellular lipase); PHISCL_04093 (Transcription factor); PHISCL_08633 (Uncharacterized protein); PHISCL_08222 (PSP1 domain protein); PHISCL_02673 (F-box domain protein); PHISCL_00213 (Extracellular lipase); PHISCL_04827 (Lipase class 3); PHISCL_03891 (Uncharacterized protein); PHISCL_01353 (MFS multidrug transporter)
Mixed, incl. Ion gated channel activity, and Fungal specific transcription factor domain: PHISCL_06897 (Conserved proline-rich protein); PHISCL_06944 (Uncharacterized protein); PHISCL_06214 (Uncharacterized protein); PHISCL_04093 (Transcription factor); PHISCL_08633 (Uncharacterized protein); PHISCL_02673 (F-box domain protein); PHISCL_01353 (MFS multidrug transporter)
Lipase (class 3): PHISCL_06889 (Lipase class 3); PHISCL_04825 (Dehydrogenase); PHISCL_04861 (Extracellular lipase); PHISCL_00213 (Extracellular lipase); PHISCL_04827 (Lipase class 3)
Mostly uncharacterized, incl. NAD(P)H-binding , and Phosphoglycerate mutase family: PHISCL_08395 (Integral membrane protein); PHISCL_08576 (Plasma membrane protein); PHISCL_08155 (Uncharacterized protein); PHISCL_10412 (Rep_3 domain-containing protein); PHISCL_09171 (Uncharacterized protein); PHISCL_03270 (Uncharacterized protein); PHISCL_02650 (Uncharacterized protein); PHISCL_06139 (Uncharacterized protein); PHISCL_05550 (Uncharacterized protein); PHISCL_01689 (NmrA-like family); PHISCL_01767 (Zn(2)-C6 fungal-type domain-containing protein); PHISCL_00111 (Uncharacterized protein)
Starch and sucrose metabolism: PHISCL_08395 (Integral membrane protein); PHISCL_08576 (Plasma membrane protein); PHISCL_02650 (Uncharacterized protein); PHISCL_06139 (Uncharacterized protein); PHISCL_05550 (Uncharacterized protein)
Mixed, incl. CocE/Serine esterase, and Phytanoyl-CoA dioxygenase (PhyH): PHISCL_09129 (Major Facilitator Superfamily); PHISCL_05182 (Phytanoyl-CoA dioxygenase PhyH); PHISCL_05179 (Phytanoyl-CoA dioxygenase PhyH); PHISCL_09128 (Major Facilitator Superfamily); PHISCL_05180 (PepX_C domain-containing protein); PHISCL_05177 (Sugar and other transporter)
Mostly uncharacterized, incl. Protein of unknown function DUF6540, and Zinc finger, SWIM-type: PHISCL_08998 (Uncharacterized protein); PHISCL_07481 (Uncharacterized protein); PHISCL_06807 (Phosphotransferase enzyme family); PHISCL_06476 (Phosphotransferase enzyme family); PHISCL_05724 (Uncharacterized protein); PHISCL_05683 (C6 transcription factor); PHISCL_05175 (Uncharacterized protein); PHISCL_04803 (Zn(2)-C6 fungal-type domain-containing protein); PHISCL_04768 (Uncharacterized protein); PHISCL_09263 (Uncharacterized protein); PHISCL_03899 (Uncharacterized protein); PHISCL_07176 (Uncharacterized protein); PHISCL_04812 (Uncharacterized protein); PHISCL_04780 (Uncharacterized protein); PHISCL_01863 (Uncharacterized protein); PHISCL_03072 (Uncharacterized protein); PHISCL_04767 (Zn(2)-C6 fungal-type domain-containing protein); PHISCL_04571 (Phosphotransferase enzyme family); PHISCL_00337 (SWIM-type domain-containing protein); PHISCL_00029 (Uncharacterized protein)
Mixed, incl. Domain of unknown function DUF1254, and Alcohol dehydrogenase (NAD+) activity: PHISCL_07481 (Uncharacterized protein); PHISCL_05683 (C6 transcription factor); PHISCL_05175 (Uncharacterized protein); PHISCL_04768 (Uncharacterized protein); PHISCL_09263 (Uncharacterized protein); PHISCL_03899 (Uncharacterized protein); PHISCL_07176 (Uncharacterized protein); PHISCL_04812 (Uncharacterized protein); PHISCL_04767 (Zn(2)-C6 fungal-type domain-containing protein); PHISCL_00029 (Uncharacterized protein)
Mixed, incl. Alcohol dehydrogenase (NAD+) activity: PHISCL_05683 (C6 transcription factor); PHISCL_05175 (Uncharacterized protein); PHISCL_07176 (Uncharacterized protein); PHISCL_04812 (Uncharacterized protein); PHISCL_00029 (Uncharacterized protein)
Neddylation, and Cullin, N-terminal: PHISCL_11085 (Cullin binding protein CanA); PHISCL_11227 (Cullin domain-containing protein); PHISCL_11067 (Uncharacterized protein); PHISCL_10804 (CULLIN_2 domain-containing protein); PHISCL_10967 (WD repeat protein); PHISCL_10473 (Wd40 domain protein); PHISCL_10135 (CULLIN_2 domain-containing protein); PHISCL_09469 (Uncharacterized protein); PHISCL_09384 (Leucine Rich Repeat Protein); PHISCL_08383 (WD_REPEATS_REGION domain-containing protein); PHISCL_09989 (NEDD8-conjugating enzyme UBC12); PHISCL_09013 (WD repeat-containing protein); PHISCL_07640 (Cell division control protein); PHISCL_07204 (Uncharacterized protein); PHISCL_06239 (Uncharacterized protein); PHISCL_06038 (Cop9 signalosome); PHISCL_09749 (PCI domain-containing protein); PHISCL_07730 (Uncharacterized protein); PHISCL_10868 (Cullin 1); PHISCL_10598 (Cullin binding protein CanA); PHISCL_05257 (COP9 signalosome subunit 6); PHISCL_05188 (E2_bind domain-containing protein); PHISCL_04914 (Uncharacterized protein); PHISCL_04727 (WD repeat protein); PHISCL_09886 (NACHT domain protein); PHISCL_05286 (Defective in cullin neddylation protein); PHISCL_09231 (Cyclic nucleotide-binding-protein); PHISCL_03678 (Cullin-associated NEDD8-dissociated protein); PHISCL_03686 (Cullin binding protein CanA); PHISCL_08048 (DNA Binding protein); PHISCL_01624 (Uncharacterized protein); PHISCL_05423 (Uncharacterized protein); PHISCL_01477 (NEDD8-activating enzyme E1 regulatory subunit); PHISCL_04743 (Uncharacterized protein); PHISCL_00863 (WD_REPEATS_REGION domain-containing protein); PHISCL_00755 (PCI domain-containing protein); PHISCL_00778 (Uncharacterized protein); PHISCL_01234 (F-box domain-containing protein); PHISCL_00410 (WD repeat-containing protein); PHISCL_00125 (F-Box protein); PHISCL_00289 (Uncharacterized protein); PHISCL_03238 (WD repeat protein); PHISCL_04492 (PCI domain-containing protein); PHISCL_04198 (Cullin 1); PHISCL_01713 (Uncharacterized protein); PHISCL_01402 (Ubiquitin-like protein); PHISCL_02960 (Ubiquitin ligase subunit CulD); PHISCL_03366 (MPN domain-containing protein)
Mixed, incl. Zinc finger, SWIM-type, and Protein of unknown function DUF6540: PHISCL_08998 (Uncharacterized protein); PHISCL_06807 (Phosphotransferase enzyme family); PHISCL_06476 (Phosphotransferase enzyme family); PHISCL_04803 (Zn(2)-C6 fungal-type domain-containing protein); PHISCL_04780 (Uncharacterized protein); PHISCL_01863 (Uncharacterized protein); PHISCL_03072 (Uncharacterized protein); PHISCL_00337 (SWIM-type domain-containing protein)
Mixed, incl. Regulation of Rab protein signal transduction, and Mitochondrial biogenesis AIM24: PHISCL_10078 (Uncharacterized protein); PHISCL_08001 (Uncharacterized protein); PHISCL_06999 (Altered inheritance of mitochondria protein 24, mitochondrial); PHISCL_06134 (DUF726 domain protein); PHISCL_04969 (Uncharacterized protein); PHISCL_07200 (Enoyl-CoA hydratase/isomerase family); PHISCL_04658 (Cell division cycle protein); PHISCL_03279 (DENN AEX-3 domain protein); PHISCL_02846 (Uncharacterized protein); PHISCL_05963 (Peroxisomal membrane anchor protein); PHISCL_06998 (Altered inheritance of mitochondria protein 24, mitochondrial); PHISCL_01064 (RGS domain-containing protein); PHISCL_00565 (Uncharacterized protein); PHISCL_04128 (DDENN domain protein); PHISCL_06135 (Uncharacterized protein); PHISCL_00421 (Ran-interacting protein Mog1); PHISCL_03195 (Uncharacterized protein); PHISCL_04390 (IGR domain-containing protein); PHISCL_04129 (DDENN domain protein); PHISCL_00181 (Uncharacterized protein); PHISCL_00297 (GTP binding protein)
